External stimuli response > temperature > sensing and signalling > transcriptional coactivator (HEMERA)
Coffea canephora, MapMan bin assignment (PLAZA 5.0)

Identifier: 26.4.1.3
Parent bin: External stimuli response > temperature > sensing and signalling

Genes assigned to this bin (1):
- Cc09_g08730
